L-tryptophan degradation via kynurenine pathway in Paraburkholderia antibiotica

Class: Amino-acid degradation. Proteins placed by automatic annotation (unreviewed entries).

Sub-pathway: L-kynurenine from L-tryptophan
Step 1 of 2: tryptophan 2,3-dioxygenase (EC 1.13.11.11). Genes: kynA (HHL14_31325, A0A7Y0A2I5)
  L-tryptophan + O2 = N-formyl-L-kynurenine [RHEA:24536]
Step 2 of 2: arylformamidase (EC 3.5.1.9). Genes: kynB (HHL14_31315, A0A7Y0FGR5)
  N-formyl-L-kynurenine + H2O = L-kynurenine + formate + H(+) [RHEA:13009]
